Sevir.3G285700 targets
Setaria viridis, PlantRegMap

Method: promoter motif matches that lie in conserved elements or pass the FunTFBS conservation filter

Targets with a functional binding site (FunTFBS) (57):
Sevir.5G214500, Sevir.3G263100, Sevir.1G320900, Sevir.2G156300, Sevir.3G326600, Sevir.4G115400, Sevir.2G111200, Sevir.1G169100, Sevir.5G234400, Sevir.4G226700, Sevir.5G309100, Sevir.2G231300, Sevir.2G313500, Sevir.1G133400, Sevir.7G146500, Sevir.1G196100, Sevir.1G048800, Sevir.3G015000, Sevir.2G401000, Sevir.9G023900, Sevir.2G162200, Sevir.7G304600, Sevir.3G419800, Sevir.3G169100, Sevir.9G521700,
Sevir.2G438500, Sevir.6G047300, Sevir.9G389700, Sevir.5G465100, Sevir.5G475900, Sevir.9G158600, Sevir.9G263900, Sevir.6G151000, Sevir.2G392100, Sevir.7G163800, Sevir.7G145500, Sevir.4G053400, Sevir.2G403200, Sevir.8G050100, Sevir.3G405500, Sevir.6G184400, Sevir.9G196200, Sevir.2G317500, Sevir.2G241300, Sevir.5G032400, Sevir.7G336600, Sevir.4G187100, Sevir.3G322700, Sevir.5G159500, Sevir.6G074400,
Sevir.2G415100, Sevir.1G299500, Sevir.5G419100, Sevir.9G171200, Sevir.6G036800, Sevir.9G406400, Sevir.1G066000

Targets with a motif in a conserved element (411):
Sevir.1G038500, Sevir.1G307300, Sevir.5G341400, Sevir.1G314500, Sevir.5G370200, Sevir.5G416400, Sevir.1G190400, Sevir.3G221700, Sevir.3G113900, Sevir.3G070500, Sevir.1G097000, Sevir.2G090100, Sevir.9G321800, Sevir.9G579400, Sevir.5G249400, Sevir.4G237100, Sevir.8G104500, Sevir.9G129700, Sevir.7G295000, Sevir.9G429800, Sevir.4G028700, Sevir.1G371500, Sevir.7G336300, Sevir.9G561800, Sevir.1G078600,
Sevir.3G175600, Sevir.5G018700, Sevir.8G054600, Sevir.9G467200, Sevir.9G394400, Sevir.9G334700, Sevir.2G001900, Sevir.9G004400, Sevir.2G351900, Sevir.2G314400, Sevir.3G082600, Sevir.2G393000, Sevir.3G015300, Sevir.3G373700, Sevir.9G412700, Sevir.1G125000, Sevir.1G161100, Sevir.3G000100, Sevir.9G578500, Sevir.9G530800, Sevir.2G384600, Sevir.9G103200, Sevir.5G394000, Sevir.7G300400, Sevir.2G241200,
Sevir.9G225300, Sevir.7G225100, Sevir.2G231100, Sevir.5G309800, Sevir.5G302500, Sevir.2G270900, Sevir.2G103100, Sevir.9G067400, Sevir.5G323500, Sevir.2G353300, Sevir.9G517700, Sevir.5G019600, Sevir.7G015500, Sevir.7G318700, Sevir.1G111900, Sevir.3G376500, Sevir.2G081500, Sevir.9G228400, Sevir.1G241000, Sevir.1G367400, Sevir.5G026700, Sevir.8G055200, Sevir.2G241500, Sevir.5G316500, Sevir.9G536400,
Sevir.6G045300, Sevir.3G128500, Sevir.9G416900, Sevir.2G246000, Sevir.8G028700, Sevir.1G274200, Sevir.5G335500, Sevir.1G218600, Sevir.3G089200, Sevir.2G379300, Sevir.3G388600, Sevir.5G399300, Sevir.4G205300, Sevir.2G296600, Sevir.5G120100, Sevir.7G152500, Sevir.1G090600, Sevir.9G432000, Sevir.4G237800, Sevir.9G202300, Sevir.8G074300, Sevir.3G105400, Sevir.5G359800, Sevir.9G506100, Sevir.2G334300,
Sevir.5G431600, Sevir.3G124800, Sevir.9G242500, Sevir.7G105500, Sevir.9G442600, Sevir.1G035400, Sevir.5G119200, Sevir.2G341700, Sevir.7G317700, Sevir.1G195200, Sevir.5G057300, Sevir.5G423300, Sevir.1G024400, Sevir.9G506200, Sevir.3G001800, Sevir.5G214200, Sevir.5G140800, Sevir.5G345900, Sevir.9G458200, Sevir.7G073300, Sevir.5G216100, Sevir.2G212800, Sevir.1G338600, Sevir.2G250400, Sevir.8G019700,
Sevir.8G006000, Sevir.1G099100, Sevir.1G369800, Sevir.7G140600, Sevir.1G175800, Sevir.2G441000, Sevir.9G000300, Sevir.3G019900, Sevir.9G127100, Sevir.4G150400, Sevir.1G006800, Sevir.7G245800, Sevir.5G357800, Sevir.1G273500, Sevir.9G457900, Sevir.1G264100, Sevir.7G235200, Sevir.3G135400, Sevir.9G459300, Sevir.1G096900, Sevir.3G422200, Sevir.8G198000, Sevir.9G042900, Sevir.4G270000, Sevir.5G337900,
Sevir.9G067000, Sevir.9G345200, Sevir.4G130000, Sevir.9G205900, Sevir.2G247700, Sevir.1G011900, Sevir.2G317300, Sevir.4G150600, Sevir.3G061800, Sevir.9G557700, Sevir.1G015600, Sevir.1G261100, Sevir.4G019100, Sevir.1G217800, Sevir.5G355500, Sevir.6G009500, Sevir.9G057500, Sevir.1G310500, Sevir.2G279600, Sevir.7G223600, Sevir.8G143400, Sevir.5G343900, Sevir.3G105200, Sevir.5G401200, Sevir.5G332500,
Sevir.9G436200, Sevir.5G411400, Sevir.9G045900, Sevir.2G288300, Sevir.1G383500, Sevir.3G259900, Sevir.6G044800, Sevir.9G396200, Sevir.2G356500, Sevir.9G573400, Sevir.9G009200, Sevir.9G466100, Sevir.5G344000, Sevir.6G092700, Sevir.8G001700, Sevir.1G109000, Sevir.2G337900, Sevir.2G289700, Sevir.9G559000, Sevir.5G367100, Sevir.6G080900, Sevir.2G394800, Sevir.2G390700, Sevir.3G265500, Sevir.7G275600,
Sevir.2G064200, Sevir.8G234100, Sevir.3G232400, Sevir.2G047100, Sevir.5G354100, Sevir.4G294200, Sevir.1G217200, Sevir.9G559100, Sevir.1G290300, Sevir.8G180300, Sevir.7G134100, Sevir.6G065500, Sevir.9G558400, Sevir.2G314500, Sevir.3G105500, Sevir.7G266500, Sevir.9G497900, Sevir.1G202300, Sevir.2G291800, Sevir.9G331800, Sevir.5G266900, Sevir.2G194300, Sevir.6G257700, Sevir.8G174200, Sevir.9G160600,
Sevir.1G314600, Sevir.5G319500, Sevir.7G305700, Sevir.3G241600, Sevir.6G017900, Sevir.9G201600, Sevir.3G101500, Sevir.9G559900, Sevir.5G118200, Sevir.7G214300, Sevir.7G094600, Sevir.1G372000, Sevir.9G459400, Sevir.5G368800, Sevir.9G092200, Sevir.7G236700, Sevir.2G353900, Sevir.9G502600, Sevir.1G369600, Sevir.7G240300, Sevir.5G322200, Sevir.5G282500, Sevir.3G284900, Sevir.5G108400, Sevir.7G221000,
Sevir.2G377600, Sevir.9G124400, Sevir.3G232200, Sevir.8G005700, Sevir.9G067300, Sevir.4G295900, Sevir.2G135200, Sevir.5G319600, Sevir.4G171400, Sevir.1G252700, Sevir.5G433100, Sevir.9G438400, Sevir.2G397300, Sevir.5G470800, Sevir.4G168300, Sevir.2G243700, Sevir.5G085700, Sevir.5G293300, Sevir.5G355200, Sevir.2G317400, Sevir.5G128700, Sevir.5G088500, Sevir.9G018700, Sevir.5G355000, Sevir.8G260700,
Sevir.8G207800, Sevir.2G112000, Sevir.1G276400, Sevir.7G110600, Sevir.9G295300, Sevir.3G072700, Sevir.4G156700, Sevir.8G019000, Sevir.3G238100, Sevir.7G209800, Sevir.5G094000, Sevir.4G228400, Sevir.3G183200, Sevir.9G207100, Sevir.9G212100, Sevir.1G039300, Sevir.3G309600, Sevir.8G174000, Sevir.5G449300, Sevir.6G001500, Sevir.2G425800, Sevir.7G338900, Sevir.8G007100, Sevir.5G455400, Sevir.2G366900,
Sevir.4G125400, Sevir.2G140200, Sevir.3G259700, Sevir.3G145200, Sevir.1G015700, Sevir.2G163600, Sevir.9G085400, Sevir.5G026600, Sevir.6G035200, Sevir.7G093700, Sevir.9G030900, Sevir.1G355300, Sevir.2G428400, Sevir.1G088300, Sevir.4G205000, Sevir.1G364900, Sevir.5G070700, Sevir.1G221600, Sevir.4G207100, Sevir.2G281100, Sevir.8G154600, Sevir.7G293500, Sevir.3G291200, Sevir.5G300600, Sevir.9G129000,
Sevir.8G261000, Sevir.5G135900, Sevir.9G398000, Sevir.2G269200, Sevir.9G547600, Sevir.9G159500, Sevir.5G185800, Sevir.2G002500, Sevir.8G156900, Sevir.3G414500, Sevir.6G165800, Sevir.4G205200, Sevir.2G455000, Sevir.1G027100, Sevir.2G430100, Sevir.4G154400, Sevir.9G240300, Sevir.9G339700, Sevir.5G151100, Sevir.1G049700, Sevir.3G040800, Sevir.7G123800, Sevir.1G064400, Sevir.9G235400, Sevir.1G228000,
Sevir.1G206200, Sevir.2G240600, Sevir.7G070500, Sevir.9G090300, Sevir.9G080500, Sevir.1G357300, Sevir.2G008000, Sevir.2G358400, Sevir.7G140500, Sevir.3G355000, Sevir.9G042300, Sevir.5G091300, Sevir.7G081600, Sevir.9G085600, Sevir.7G315900, Sevir.7G234400, Sevir.2G412100, Sevir.6G182700, Sevir.1G207700, Sevir.9G449100, Sevir.1G119800, Sevir.9G406500, Sevir.9G163900, Sevir.8G136200, Sevir.9G099800,
Sevir.1G244700, Sevir.2G135300, Sevir.2G054200, Sevir.3G327800, Sevir.2G373000, Sevir.1G175900, Sevir.7G141200, Sevir.1G277400, Sevir.9G306200, Sevir.1G067500, Sevir.1G094900, Sevir.6G164400, Sevir.9G308400, Sevir.3G152700, Sevir.5G066800, Sevir.4G208300, Sevir.8G203400, Sevir.3G003100, Sevir.2G362500, Sevir.9G019100, Sevir.8G148400, Sevir.4G233500, Sevir.9G413000, Sevir.5G435000, Sevir.2G069300,
Sevir.2G260700, Sevir.1G316200, Sevir.7G245700, Sevir.2G192500, Sevir.8G173600, Sevir.3G285000, Sevir.2G366800, Sevir.6G164700, Sevir.9G108700, Sevir.1G380600, Sevir.2G328100
